L-homocysteine biosynthesis in Pseudochrobactrum saccharolyticum

Class: Amino-acid biosynthesis. Proteins placed by automatic annotation (unreviewed entries).

Sub-pathway: L-homocysteine from S-adenosyl-L-homocysteine
Step 1 of 1: adenosylhomocysteinase (EC 3.13.2.1). Genes: ahcY (HNQ68_000940, A0A7W8AJX1)
  S-adenosyl-L-homocysteine + H2O = L-homocysteine + adenosine [RHEA:21708]
